Polyketide sugar unit biosynthesis - Aggregatimonas sangjinii
KEGG pathway asag00523
Organism: Aggregatimonas sangjinii (Prokaryotes > Bacteria > Bacteroidota > Aggregatimonas)
Derived from the reference map by orthology, which does not show that the pathway is active here.
Class: Metabolism > Metabolism of terpenoids and polyketides

dTDP-L-Rha biosynthesis, Glc-1P => dTDP-L-Rha (module M00793, complete in this genome)
Step 1: D-Glucose 1-phosphate => dTDP-glucose. dTTP + D-Glucose 1-phosphate <=> Diphosphate + dTDP-glucose (R02328, EC 2.7.7.24). Catalysed by glucose-1-phosphate thymidylyltransferase: rfbA (FGM00_17735).
Step 2: dTDP-glucose => dTDP-4-oxo-6-deoxy-D-glucose. dTDP-glucose <=> dTDP-4-oxo-6-deoxy-D-glucose + H2O (R06513, EC 4.2.1.46). Catalysed by dTDP-glucose 4,6-dehydratase: FGM00_17650, rfbB (FGM00_17740).
Step 3: dTDP-4-oxo-6-deoxy-D-glucose <=> dTDP-4-dehydro-beta-L-rhamnose (R06514, EC 5.1.3.13). Catalysed by dTDP-4-dehydrorhamnose 3,5-epimerase: rfbC (FGM00_17730).
Step 4: dTDP-4-dehydro-beta-L-rhamnose => dTDP-L-rhamnose. dTDP-L-rhamnose + NADP+ <=> dTDP-4-dehydro-beta-L-rhamnose + NADPH + H+ (R02777, EC 1.1.1.133). Catalysed by dTDP-4-dehydrorhamnose reductase: rfbD (FGM00_17725).

Modules complete in this genome
dTDP-L-Rha biosynthesis, Glc-1P => dTDP-L-Rha (M00793)
